Lipopolysaccharide biosynthesis in Gluconobacter oxydans 621H

Class: Bacterial outer membrane biogenesis. Proteins placed by automatic annotation (unreviewed entries).

Member: 3-deoxy-8-phosphooctulonate synthase (EC 2.5.1.55). Genes: kdsA (GOX2281, Q5FNN3)
  D-arabinose 5-phosphate + phosphoenolpyruvate + H2O = 3-deoxy-alpha-D-manno-2-octulosonate-8-phosphate + phosphate [RHEA:14053]
